MapMan bin: External stimuli response > toxic compounds > arsenic
Species: Magnolia biondii
Database: MapMan bin assignment (PLAZA 5.0)
Identifier: 26.7.2
Parent bin: External stimuli response > toxic compounds
Child terms with annotated genes: External stimuli response > toxic compounds > arsenic > arsenate reductase (ACR2) (1); External stimuli response > toxic compounds > arsenic > arsenate reductase (HAC) (2); External stimuli response > toxic compounds > arsenic > glutathione-mediated detoxification (3); External stimuli response > toxic compounds > arsenic > vacuolar sequestration (1)

External stimuli response > toxic compounds > arsenic > arsenate reductase (ACR2) (1):
- MBI07_g19430_MAGBIO

External stimuli response > toxic compounds > arsenic > arsenate reductase (HAC) (2):
MBI08_g41939_MAGBIO, MBI09_g14147_MAGBIO

External stimuli response > toxic compounds > arsenic > glutathione-mediated detoxification (3):
MBI14_g36018_MAGBIO MBI10_g13792_MAGBIO MBI14_g06235_MAGBIO

External stimuli response > toxic compounds > arsenic > vacuolar sequestration (1):
- MBI18_g11287_MAGBIO
